Organism: Coffea canephora
Source: MapMan bin assignment (PLAZA 5.0)

Factor (1):
Cc11_g14610

Subgroup 2 (2):
Cc09_g03900, Cc02_g04300

Subgroup 3 (3):
Cc00_g03280, Cc01_g17830, Cc01_g17840

Subgroup 4 (2):
Cc02_g20050, Cc10_g07610

MapMan bin: RNA processing > pre-mRNA splicing > U2-type-intron-specific major spliceosome > U1 small nuclear ribonucleoprotein particle (snRNP) > accessory protein activities
Identifier: 16.2.1.1.5
Parent bin: RNA processing > pre-mRNA splicing > U2-type-intron-specific major spliceosome > U1 small nuclear ribonucleoprotein particle (snRNP)
Child terms with annotated genes: RNA processing > pre-mRNA splicing > U2-type-intron-specific major spliceosome > U1 small nuclear ribonucleoprotein particle (snRNP) > accessory protein activities > pre-mRNA splicing factor (RBM25) (1); RNA processing > pre-mRNA splicing > U2-type-intron-specific major spliceosome > U1 small nuclear ribonucleoprotein particle (snRNP) > accessory protein activities > pre-mRNA-processing protein (LUC7) (2); RNA processing > pre-mRNA splicing > U2-type-intron-specific major spliceosome > U1 small nuclear ribonucleoprotein particle (snRNP) > accessory protein activities > pre-mRNA-processing protein (PRP39) (3); RNA processing > pre-mRNA splicing > U2-type-intron-specific major spliceosome > U1 small nuclear ribonucleoprotein particle (snRNP) > accessory protein activities > pre-mRNA-processing protein (PRP40A/B) (2)
